A KEGG organism pathway
Organism: Pukyongiella litopenaei (Prokaryotes > Bacteria > Alphaproteobacteria > Pukyongiella)
Genes are placed on KEGG's reference pathway by orthology. The organism may not use every step.

Reaction sequence 1:
1. Propanoyl-CoA => (S)-Methylmalonyl-CoA. ATP + Propanoyl-CoA + HCO3- <=> ADP + Orthophosphate + (S)-Methylmalonyl-CoA (R01859, EC 6.4.1.3). Catalysed by propionyl-CoA carboxylase alpha subunit: C6Y53_01470; propionyl-CoA carboxylase beta subunit: C6Y53_01490.
2. (S)-Methylmalonyl-CoA <=> (R)-Methylmalonyl-CoA. (R)-Methylmalonyl-CoA <=> (S)-Methylmalonyl-CoA (R02765, EC 5.1.99.1). Catalysed by methylmalonyl-CoA/ethylmalonyl-CoA epimerase: mce (C6Y53_02540).
3. (R)-Methylmalonyl-CoA <=> Succinyl-CoA (R00833, EC 5.4.99.2). Catalysed by methylmalonyl-CoA mutase: scpA (C6Y53_01455).

Reaction sequence 2 (genes listed for only part of it):
1. L-Leucine <=> 4-Methyl-2-oxopentanoate. L-Leucine + 2-Oxoglutarate <=> 4-Methyl-2-oxopentanoate + L-Glutamate (R01090, EC 2.6.1.42). Catalysed by branched-chain amino acid aminotransferase: C6Y53_05275, C6Y53_11895, C6Y53_14675.
2. 4-Methyl-2-oxopentanoate + Enzyme N6-(lipoyl)lysine => [Dihydrolipoyllysine-residue (2-methylpropanoyl)transferase] S-(3-methylbutanoyl)dihydrolipoyllysine. 4-Methyl-2-oxopentanoate + Thiamin diphosphate <=> 3-Methyl-1-hydroxybutyl-ThPP + CO2 (R07601, EC 1.2.4.4). Catalysed by 2-oxoisovalerate dehydrogenase E1 component: C6Y53_06765. Then: 3-Methyl-1-hydroxybutyl-ThPP + Enzyme N6-(lipoyl)lysine <=> [Dihydrolipoyllysine-residue (2-methylpropanoyl)transferase] S-(3-methylbutanoyl)dihydrolipoyllysine + Thiamin diphosphate (R07602, EC 1.2.4.4). Catalysed by 2-oxoisovalerate dehydrogenase E1 component: C6Y53_06765.
3. [Dihydrolipoyllysine-residue (2-methylpropanoyl)transferase] S-(3-methylbutanoyl)dihydrolipoyllysine => 3-Methylbutanoyl-CoA + Enzyme N6-(dihydrolipoyl)lysine. Reaction R04097. No gene is listed for this step.
4. Enzyme N6-(dihydrolipoyl)lysine => Enzyme N6-(lipoyl)lysine. Enzyme N6-(dihydrolipoyl)lysine + NAD+ <=> Enzyme N6-(lipoyl)lysine + NADH + H+ (R07618, EC 1.8.1.4). Catalysed by dihydrolipoyl dehydrogenase: lpdA (C6Y53_06645), lpdA (C6Y53_13985), lpdA (C6Y53_17670).
5. From the product of step 3: 3-Methylbutanoyl-CoA => 3-Methylcrotonyl-CoA. 3-Methylbutanoyl-CoA + FAD <=> 3-Methylcrotonyl-CoA + FADH2 (R04095, EC 1.3.8.4, 1.3.8.7). Catalysed by acyl-CoA dehydrogenase: C6Y53_14730, C6Y53_15560; isovaleryl-CoA dehydrogenase: C6Y53_05525.
6. 3-Methylcrotonyl-CoA => 3-Methylglutaconyl-CoA. ATP + 3-Methylcrotonyl-CoA + HCO3- <=> ADP + Orthophosphate + 3-Methylglutaconyl-CoA (R04138, EC 6.4.1.4). Catalysed by 3-methylcrotonyl-CoA carboxylase alpha subunit: C6Y53_05510; 3-methylcrotonyl-CoA carboxylase beta subunit: C6Y53_05515.
7. 3-Methylglutaconyl-CoA <=> (S)-3-Hydroxy-3-methylglutaryl-CoA. (S)-3-Hydroxy-3-methylglutaryl-CoA <=> 3-Methylglutaconyl-CoA + H2O (R02085, EC 4.2.1.18). Catalysed by methylglutaconyl-CoA hydratase: C6Y53_05500.
8. (S)-3-Hydroxy-3-methylglutaryl-CoA => Acetoacetate. (S)-3-Hydroxy-3-methylglutaryl-CoA <=> Acetyl-CoA + Acetoacetate (R01360, EC 4.1.3.4). Catalysed by hydroxymethylglutaryl-CoA lyase: C6Y53_05505.

Further reactions:
- L-Leucine <=> 4-Methyl-2-oxopentanoate. L-Leucine + H2O + NAD+ <=> 4-Methyl-2-oxopentanoate + Ammonia + NADH + H+ (R01088, EC 1.4.1.9). Catalysed by leucine dehydrogenase: C6Y53_04145.
- 3-Methyl-2-oxobutanoic acid + Thiamin diphosphate => 2-Methyl-1-hydroxypropyl-ThPP. 3-Methyl-2-oxobutanoic acid + Thiamin diphosphate <=> 2-Methyl-1-hydroxypropyl-ThPP + CO2 (R07599, EC 1.2.4.4). Catalysed by 2-oxoisovalerate dehydrogenase E1 component: C6Y53_06765.
- 2-Methyl-1-hydroxypropyl-ThPP + Enzyme N6-(lipoyl)lysine <=> [Dihydrolipoyllysine-residue (2-methylpropanoyl)transferase] S-(2-methylpropanoyl)dihydrolipoyllysine + Thiamin diphosphate (R07600, EC 1.2.4.4). Catalysed by 2-oxoisovalerate dehydrogenase E1 component: C6Y53_06765.
- (S)-3-Methyl-2-oxopentanoic acid + Thiamin diphosphate => 2-Methyl-1-hydroxybutyl-ThPP. (S)-3-Methyl-2-oxopentanoic acid + Thiamin diphosphate <=> 2-Methyl-1-hydroxybutyl-ThPP + CO2 (R07603, EC 1.2.4.4). Catalysed by 2-oxoisovalerate dehydrogenase E1 component: C6Y53_06765.
- Enzyme N6-(lipoyl)lysine + 2-Methyl-1-hydroxybutyl-ThPP => [Dihydrolipoyllysine-residue (2-methylpropanoyl)transferase] S-(2-methylbutanoyl)dihydrolipoyllysine + Thiamin diphosphate. 2-Methyl-1-hydroxybutyl-ThPP + Enzyme N6-(lipoyl)lysine <=> [Dihydrolipoyllysine-residue (2-methylpropanoyl)transferase] S-(2-methylbutanoyl)dihydrolipoyllysine + Thiamin diphosphate (R07604, EC 1.2.4.4). Catalysed by 2-oxoisovalerate dehydrogenase E1 component: C6Y53_06765.
- (S)-2-Methylbutanoyl-CoA => 2-Methylbut-2-enoyl-CoA. (S)-2-Methylbutanoyl-CoA + Acceptor <=> 2-Methylbut-2-enoyl-CoA + Reduced acceptor (R03172, EC 1.3.8.7). Catalysed by acyl-CoA dehydrogenase: C6Y53_14730, C6Y53_15560.
- 2-Methylbut-2-enoyl-CoA => (2S,3S)-3-Hydroxy-2-methylbutanoyl-CoA. (2S,3S)-3-Hydroxy-2-methylbutanoyl-CoA <=> 2-Methylbut-2-enoyl-CoA + H2O (R04204, EC 4.2.1.17). Catalysed by 3-hydroxyacyl-CoA dehydrogenase / enoyl-CoA hydratase / 3-hydroxybutyryl-CoA epimerase: C6Y53_09885, C6Y53_17575.
- (2S,3S)-3-Hydroxy-2-methylbutanoyl-CoA <=> 2-Methylacetoacetyl-CoA. (2S,3S)-3-Hydroxy-2-methylbutanoyl-CoA + NAD+ <=> 2-Methylacetoacetyl-CoA + NADH + H+ (R04203, EC 1.1.1.35). Catalysed by 3-hydroxyacyl-CoA dehydrogenase / enoyl-CoA hydratase / 3-hydroxybutyryl-CoA epimerase: C6Y53_09885, C6Y53_17575.
- 2-Methylacetoacetyl-CoA => Propanoyl-CoA + Acetyl-CoA. Propanoyl-CoA + Acetyl-CoA <=> CoA + 2-Methylacetoacetyl-CoA (R00927, EC 2.3.1.16). Catalysed by acetyl-CoA acyltransferase: C6Y53_18430.
- Acetyl-CoA <=> Acetoacetyl-CoA. 2 Acetyl-CoA <=> CoA + Acetoacetyl-CoA (R00238, EC 2.3.1.16, 2.3.1.9). Catalysed by acetyl-CoA C-acetyltransferase: C6Y53_18430, C6Y53_07665, C6Y53_08300, C6Y53_08715, C6Y53_09880, C6Y53_17580.
- 2-Methylpropanoyl-CoA => 2-Methylprop-2-enoyl-CoA. 2-Methylpropanoyl-CoA + Acceptor <=> 2-Methylprop-2-enoyl-CoA + Reduced acceptor (R02661, EC 1.3.8.7). Catalysed by acyl-CoA dehydrogenase: C6Y53_14730, C6Y53_15560.
- 2-Methylprop-2-enoyl-CoA => (S)-3-Hydroxyisobutyryl-CoA. 2-Methylprop-2-enoyl-CoA + H2O <=> (S)-3-Hydroxyisobutyryl-CoA (R04224, EC 4.2.1.17). Catalysed by 3-hydroxyacyl-CoA dehydrogenase / enoyl-CoA hydratase / 3-hydroxybutyryl-CoA epimerase: C6Y53_09885, C6Y53_17575.
- (S)-3-Hydroxyisobutyrate <=> (S)-Methylmalonate semialdehyde. (S)-3-Hydroxyisobutyrate + NAD+ <=> (S)-Methylmalonate semialdehyde + NADH + H+ (R05066, EC 1.1.1.31). Catalysed by 3-hydroxyisobutyrate dehydrogenase: mmsB (C6Y53_16085).
- (S)-Methylmalonate semialdehyde => Methylmalonate. (S)-Methylmalonate semialdehyde + NAD+ + H2O <=> Methylmalonate + NADH + H+ (R03869, EC 1.2.1.3). Catalysed by aldehyde dehydrogenase (NAD+): C6Y53_08635, C6Y53_08765, C6Y53_13425.
- Methylmalonate => (R)-Methylmalonyl-CoA. Methylmalonate + CoA + ATP <=> (R)-Methylmalonyl-CoA + AMP + Diphosphate (R03383, EC 6.2.1.-). Catalysed by malonyl-CoA/methylmalonyl-CoA synthetase: C6Y53_16530.
- 3-Methylcrotonyl-CoA <=> 3-Hydroxyisovaleryl-CoA. 3-Hydroxyisovaleryl-CoA <=> 3-Methylcrotonyl-CoA + H2O (R04137, EC 4.2.1.17). Catalysed by 3-hydroxyacyl-CoA dehydrogenase / enoyl-CoA hydratase / 3-hydroxybutyryl-CoA epimerase: C6Y53_09885, C6Y53_17575.
- Acetoacetate <=> Acetoacetyl-CoA. Succinyl-CoA + Acetoacetate <=> Succinate + Acetoacetyl-CoA (R00410, EC 2.8.3.5). Catalysed by 3-oxoacid CoA-transferase subunit A: C6Y53_03065; 3-oxoacid CoA-transferase subunit B: C6Y53_03070.
- Acetoacetate => Acetoacetyl-CoA. ATP + Acetoacetate + CoA <=> AMP + Diphosphate + Acetoacetyl-CoA (R01357, EC 6.2.1.16). Catalysed by acetoacetyl-CoA synthetase: C6Y53_18375.
- L-Valine <=> 3-Methyl-2-oxobutanoic acid. L-Valine + 2-Oxoglutarate <=> 3-Methyl-2-oxobutanoic acid + L-Glutamate (R01214, EC 2.6.1.42). Catalysed by branched-chain amino acid aminotransferase: C6Y53_05275, C6Y53_11895, C6Y53_14675.
- L-Valine <=> 3-Methyl-2-oxobutanoic acid. L-Valine + H2O + NAD+ <=> 3-Methyl-2-oxobutanoic acid + Ammonia + NADH + H+ (R01434, EC 1.4.1.9). Catalysed by leucine dehydrogenase: C6Y53_04145.
- 2-Methyl-3-oxopropanoate => Propanoyl-CoA. 2-Methyl-3-oxopropanoate + CoA + NAD+ <=> Propanoyl-CoA + CO2 + NADH + H+ (R00922, EC 1.2.1.27). Catalysed by malonate-semialdehyde dehydrogenase (acetylating) / methylmalonate-semialdehyde dehydrogenase: C6Y53_16110.
- L-Isoleucine <=> (S)-3-Methyl-2-oxopentanoic acid. L-Isoleucine + 2-Oxoglutarate <=> (S)-3-Methyl-2-oxopentanoic acid + L-Glutamate (R02199, EC 2.6.1.42). Catalysed by branched-chain amino acid aminotransferase: C6Y53_05275, C6Y53_11895, C6Y53_14675.

The pathway described above: Valine, leucine and isoleucine degradation - Pukyongiella litopenaei
KEGG pathway thas00280
Class: Metabolism > Amino acid metabolism

Modules complete in this genome:
- Propanoyl-CoA metabolism, propanoyl-CoA => succinyl-CoA (M00741)
